One subsystem of 1769779.3 (emmamglass/ProbioticsAndWomensHealth), a genome-scale metabolic model of Microbulbifer aggregans: 18 reactions and 22 genes.
The model file names no subsystems; reactions are grouped by the subsystem or pathway that their identifiers have in BiGG, VMH, KEGG or MetaCyc, so a group may be only a fragment of its pathway.
Gene identifiers with a prefix, such as tid:Thein_0176, appear to be sequence matches in KEGG and can belong to other species.

1. 2-Deoxy-D-Ribose-5-Phosphate Acetaldehyde-Lyase (D-Glyceraldehyde-3-Phosphate-Forming), EC 4.1.2.4
   deoxyribose-5-phosphate <=> Glyceraldehyde3-phosphate + Acetaldehyde  (cytosol)
   Genes: tid:Thein_0176

2. Transaldolase, EC 2.2.1.2
   Sedoheptulose7-phosphate + Glyceraldehyde3-phosphate <=> D-fructose-6-phosphate + D-Erythrose4-phosphate  (cytosol)
   Genes: micc:AUP74_00107

3. D-Fructose 6-phosphate:D-glyceraldehyde-3-phosphate glycolaldehyde transferase, EC 2.2.1.1
   D-Xylulose5-phosphate + D-Erythrose4-phosphate <=> Glyceraldehyde3-phosphate + 6-O-phosphonato-beta-D-fructofuranose  (cytosol)
   Genes: micc:AUP74_00602

4. Transketolase, EC 2.2.1.1
   D-Xylulose5-phosphate + alpha-D-Ribose 5-phosphate <=> Glyceraldehyde3-phosphate + Sedoheptulose7-phosphate  (cytosol)
   Genes: micc:AUP74_00602

5. 2-Dehydro-3-Deoxy-D-Gluconate-6-Phosphate D-Glyceraldehyde-3-Phosphate-Lyase, EC 4.1.2.-, 4.1.2.14
   2-Keto-3-deoxy-6-phosphogluconate <=> Pyruvate + Glyceraldehyde3-phosphate  (cytosol)
   Genes: micc:AUP74_00052

6. D-glucose:ubiquinone oxidoreductase, EC 1.1.5.2
   Q + ALPHA-D-GLUCOSE <=> Gluconolactone + QH2  (cytosol)
   Genes: nev:NTE_01007 or hma:pNG7073

7. beta-D-Glucose:NADP+ 1-oxoreductase, EC 1.1.1.119, 1.1.1.47
   NADP + beta-D-Glucose <=> NADPH + H+ + Gluconolactone  (cytosol)
   Genes: proc:Ptc2401_01897 or cts:Ctha_0524

8. beta-D-Glucose:NAD+ 1-oxoreductase, EC 1.1.1.118, 1.1.1.47
   NAD + beta-D-Glucose <=> NADH + H+ + Gluconolactone  (cytosol)
   Genes: proc:Ptc2401_01897 or cts:Ctha_0524

9. Ribokinase, EC 2.7.1.15
   D-Ribose + ATP <=> ADP + H+ + ribose-5-phosphate  (cytosol)
   Genes: sod:Sant_2358

10. 5-phosphoribose pyrophosphorylase, EC 2.7.6.1
   ribose-5-phosphate + ATP <=> AMP + H+ + PRPP  (cytosol)
   Genes: micc:AUP74_00038 or micc:AUP74_01986 or micc:AUP74_00974

11. 5-phosphoribose isomerase, EC 5.3.1.6
   ribose-5-phosphate <=> D-Ribulose5-phosphate  (cytosol)
   Genes: pcay:FRD00_24375 or micc:AUP74_00499

12. Erythrose-4-Phosphate Epimerase, EC 5.1.3.1
   D-Ribulose5-phosphate <=> D-Xylulose5-phosphate  (cytosol)
   Genes: micc:AUP74_01301

13. Phosphogluconate Dehydrogenase (Decarboxylating), EC 1.1.1.351, 1.1.1.44
   NADP + 6-Phospho-D-gluconate <=> NADPH + CO2 + D-Ribulose5-phosphate  (cytosol)
   Genes: micc:AUP74_03054

14. Deoxyribokinase, EC 2.7.1.15
   ADP + H+ + deoxyribose-5-phosphate <=> Thyminose + ATP  (cytosol)
   Genes: sod:Sant_2358

15. Phosphoglucomutase, EC 5.4.2.2, 5.4.2.7
   Ribose 1-phosphate <=> alpha-D-Ribose 5-phosphate  (cytosol)
   Genes: micc:AUP74_00812 or stur:STURON_00823

16. 6-phosphoglucose dehydrogenase, EC 1.1.1.49
   NADP + beta-D-Glucose 6-phosphate <=> NADPH + H+ + 6-phospho-D-glucono-1-5-lactone  (cytosol)
   Genes: micc:AUP74_00054

17. 6-Phosphogluconolactonase, EC 3.1.1.31
   6-phospho-D-glucono-1-5-lactone + H2O <=> 6-Phospho-D-gluconate + H+  (cytosol)
   Genes: scc:Spico_0154 or micc:AUP74_00053

18. 6-Phospho-D-gluconate hydro-lyase(2-dehydro-3-deoxy-6-phospho-D-gluconate-forming), EC 4.2.1.12
   6-Phospho-D-gluconate => 2-Dehydro-3-deoxy-D-galactonate 6-phosphate + H2O  (cytosol)
   Genes: micc:AUP74_00055

Genes: tid:Thein_0176, micc:AUP74_00107, micc:AUP74_01301, scc:Spico_0154, micc:AUP74_00053, micc:AUP74_00038, micc:AUP74_01986, micc:AUP74_00974, nev:NTE_01007, hma:pNG7073, micc:AUP74_00602, proc:Ptc2401_01897, cts:Ctha_0524, pcay:FRD00_24375, micc:AUP74_00499, micc:AUP74_03054, sod:Sant_2358, micc:AUP74_00812, stur:STURON_00823, micc:AUP74_00054, micc:AUP74_00055, micc:AUP74_00052

Subsystem: Pentose phosphate pathway